Organism: Beta vulgaris
Source: MapMan bin assignment (PLAZA 5.0)

Citrate synthase (3):
EL10Ac4g10124, EL10Ac9g21933, EL10Ac4g10165

Aconitase (1):
EL10Ac4g07801

Isocitrate dehydrogenase heterodimer (2):
EL10Ac6g13374, EL10Ac7g16596

2-oxoglutarate dehydrogenase complex (3):
EL10Ac3g06287, EL10Ac4g08761, EL10Ac9g21735

Succinyl-CoA ligase heterodimer (2):
EL10Ac6g15333 EL10Ac9g22963

Succinate dehydrogenase complex (14):
EL10Ac6g15092, EL10Ac1g01467, EL10Ac8g20245, EL10Ac7g16991, EL10Ac9g21379, EL10Ac8g19321, EL10Ac6g15572, EL10Ac9g20793, EL10Ac5g10819, EL10Ac1g00301, EL10Ac1g02199, EL10Ac9g22883, EL10Ac5g11271, EL10Ac7g16268

Fumarase (1):
EL10Ac6g15230

Mitochondrial NAD-dependent malate dehydrogenase (1):
EL10Ac4g08318

Mitochondrial NAD-dependent malic enzyme (2):
EL10Ac1g00523, EL10Ac1g00707

MapMan bin: Cellular respiration > tricarboxylic acid cycle
Identifier: 2.3
Parent bin: Cellular respiration
Child terms with annotated genes: Cellular respiration > tricarboxylic acid cycle > citrate synthase (3); Cellular respiration > tricarboxylic acid cycle > aconitase (1); Cellular respiration > tricarboxylic acid cycle > isocitrate dehydrogenase heterodimer (2); Cellular respiration > tricarboxylic acid cycle > 2-oxoglutarate dehydrogenase complex (3); Cellular respiration > tricarboxylic acid cycle > succinyl-CoA ligase heterodimer (2); Cellular respiration > tricarboxylic acid cycle > succinate dehydrogenase complex (14); Cellular respiration > tricarboxylic acid cycle > fumarase (1); Cellular respiration > tricarboxylic acid cycle > mitochondrial NAD-dependent malate dehydrogenase (1); Cellular respiration > tricarboxylic acid cycle > mitochondrial NAD-dependent malic enzyme (2)
